One subsystem of EMBL GEMs Williamsia sterculiae CPCC 203464, a genome-scale metabolic model of Williamsia sterculiae CPCC 203464: 4 reactions.
The model file names no subsystems; reactions are grouped by the subsystem or pathway that their identifiers have in BiGG, VMH, KEGG or MetaCyc, so a group may be only a fragment of its pathway.

1. Galactosyltransferase LPS O antigen biosynthesis
   Undecaprenyl phosphate + UDPgalactose => UMP + Undecaprenyl-diphosphate-galactose  (cytosol)

2. Rhamnosyl transferase LPS O antigen biosynthesis
   DTDP-L-rhamnose + Undecaprenyl-diphosphate-galactose => DTDP + H+ + Undecaprenyl-diphosphate-galactose-rhamnose  (cytosol)

3. Mannosyl transferase LPS O antigen biosynthesis
   GDP-D-mannose + Undecaprenyl-diphosphate-galactose-rhamnose => GDP + H+ + Undecaprenyl-diphosphate-galactose-rhamnose-mannose  (cytosol)

4. Abequosyl transferase LPS O antigen biosynthesis
   Undecaprenyl-diphosphate-galactose-rhamnose-mannose + CDP-abequose => CDP + H+ + Undecaprenyl diphosphate galactose-rhamnose-mannose-abequose  (cytosol)

Subsystem: Lipopolysaccharide Biosynthesis / Recycling